Pyrimidine metabolism - Lactobacillus helsingborgensis
KEGG pathway lhs00240
Organism: Lactobacillus helsingborgensis (Prokaryotes > Bacteria > Bacilli > Lactobacillus)
Genes are placed on KEGG's reference pathway by orthology. The organism may not use every step.
Class: Metabolism > Nucleotide metabolism

De novo pyrimidine biosynthesis, glutamine (+ PRPP) => UMP (module M00051, partly present):
1) L-Glutamine => Carbamoyl phosphate. 2 ATP + L-Glutamine + HCO3- + H2O <=> 2 ADP + Orthophosphate + L-Glutamate + Carbamoyl phosphate (R00575, EC 6.3.5.5). Catalysed by carbamoyl-phosphate synthase large subunit: DLD54_04395, DLD54_05535; carbamoyl-phosphate synthase small subunit: DLD54_04400, DLD54_05540.
2) Carbamoyl phosphate => N-Carbamoyl-L-aspartate. Carbamoyl phosphate + L-Aspartate <=> Orthophosphate + N-Carbamoyl-L-aspartate (R01397, EC 2.1.3.2). Catalysed by aspartate carbamoyltransferase catalytic subunit: DLD54_05550.
3) N-Carbamoyl-L-aspartate <=> (S)-Dihydroorotate. (S)-Dihydroorotate + H2O <=> N-Carbamoyl-L-aspartate (R01993, EC 3.5.2.3). Catalysed by dihydroorotase: DLD54_05545.
4) (S)-Dihydroorotate <=> Orotate. (S)-Dihydroorotate + Fumarate <=> Orotate + Succinate (R01867, EC 1.3.98.1). Catalysed by dihydroorotate dehydrogenase (fumarate): DLD54_05560.
5) Orotate + 5-Phospho-alpha-D-ribose 1-diphosphate <=> Orotidine 5'-phosphate. Orotidine 5'-phosphate + Diphosphate <=> Orotate + 5-Phospho-alpha-D-ribose 1-diphosphate (R01870, EC 2.4.2.10). Catalysed by orotate phosphoribosyltransferase: DLD54_05570.
6) Orotidine 5'-phosphate => UMP. Orotidine 5'-phosphate <=> UMP + CO2 (R00965, EC 4.1.1.23). Catalysed by orotidine-5'-phosphate decarboxylase: DLD54_05565.

Pyrimidine ribonucleotide biosynthesis, UMP => UDP/UTP,CDP/CTP (module M00052, partly present):
1) UMP <=> UDP. ATP + UMP <=> ADP + UDP (R00158, EC 2.7.4.22). Catalysed by uridylate kinase: DLD54_05150.
2) UDP <=> UTP. Reaction R00156. No gene is listed for this step.
3) UTP => CTP. ATP + UTP + Ammonia <=> ADP + Orthophosphate + CTP (R00571, EC 6.3.4.2). Catalysed by CTP synthase: DLD54_07060. Alternatively: ATP + UTP + L-Glutamine + H2O <=> ADP + Orthophosphate + CTP + L-Glutamate (R00573, EC 6.3.4.2). Catalysed by CTP synthase: DLD54_07060.
4) CTP <=> CDP. Reaction R00570. No gene is listed for this step.

Further reactions:
  dUTP => dUMP. dUTP + H2O <=> dUMP + Diphosphate (R02100, EC 3.6.1.23). Catalysed by dUTP diphosphatase: DLD54_06460.
  dTMP => dTDP. ATP + dTMP <=> ADP + dTDP (R02094, EC 2.7.4.9). Catalysed by dTMP kinase: DLD54_06305.
  Uracil => UMP. UMP + Diphosphate <=> Uracil + 5-Phospho-alpha-D-ribose 1-diphosphate (R00966, EC 2.4.2.9). Catalysed by uracil phosphoribosyltransferase: DLD54_03710; pyrimidine operon attenuation protein / uracil phosphoribosyltransferase: DLD54_05555.
  Uridine => UMP. ATP + Uridine <=> ADP + UMP (R00964, EC 2.7.1.48). Catalysed by uridine kinase: DLD54_02485.
  Uridine => UMP. UTP + Uridine <=> UDP + UMP (R00967). Catalysed by uridine kinase: DLD54_02485.
  Uridine => UMP. GTP + Uridine <=> GDP + UMP (R00968, EC 2.7.1.48). Catalysed by uridine kinase: DLD54_02485.
  Uridine => UMP. ITP + Uridine <=> IDP + UMP (R00970). Catalysed by uridine kinase: DLD54_02485.
  Uridine => UMP. dGTP + Uridine <=> dGDP + UMP (R01880). Catalysed by uridine kinase: DLD54_02485.
  Uridine => UMP. dTTP + Uridine <=> dTDP + UMP (R02097). Catalysed by uridine kinase: DLD54_02485.
  Uridine => UMP. dCTP + Uridine <=> dCDP + UMP (R02327). Catalysed by uridine kinase: DLD54_02485.
  Uridine => UMP. dUTP + Uridine <=> dUDP + UMP (R02332). Catalysed by uridine kinase: DLD54_02485.
  dUMP => dUDP. ATP + dUMP <=> ADP + dUDP (R02098, EC 2.7.4.9). Catalysed by dTMP kinase: DLD54_06305.
  Deoxyuridine => dUMP. ATP + Deoxyuridine <=> ADP + dUMP (R02099, EC 2.7.1.21). Catalysed by thymidine kinase: DLD54_03690.
  Thymidine => dTMP. ATP + Thymidine <=> ADP + dTMP (R01567, EC 2.7.1.21). Catalysed by thymidine kinase: DLD54_03690.
  UTP => dUTP. dUTP + Thioredoxin disulfide + H2O <=> UTP + Thioredoxin (R02023, EC 1.17.4.2). Catalysed by ribonucleoside-triphosphate reductase (thioredoxin): nrdJ (DLD54_00440).
  Cytidine => CMP. ATP + Cytidine <=> ADP + CMP (R00513, EC 2.7.1.48). Catalysed by uridine kinase: DLD54_02485.
  Cytidine => CMP. UTP + Cytidine <=> UDP + CMP (R00516). Catalysed by uridine kinase: DLD54_02485.
  CMP <=> CDP. ATP + CMP <=> ADP + CDP (R00512, EC 2.7.4.25). Catalysed by CMP/dCMP kinase: DLD54_04230.
  dCMP => dUMP. dCMP + H2O <=> dUMP + Ammonia (R01663, EC 3.5.4.12). Catalysed by dCMP deaminase: DLD54_07200.
  dCMP <=> dCDP. ATP + dCMP <=> ADP + dCDP (R01665, EC 2.7.4.25). Catalysed by CMP/dCMP kinase: DLD54_04230.
  Deoxycytidine => Deoxyuridine. Deoxycytidine + H2O <=> Deoxyuridine + Ammonia (R02485, EC 3.5.4.5). Catalysed by cytidine deaminase: DLD54_08450.
  Cytidine => CMP. GTP + Cytidine <=> GDP + CMP (R00517, EC 2.7.1.48). Catalysed by uridine kinase: DLD54_02485.
  Cytidine => CMP. dATP + Cytidine <=> dADP + CMP (R01548). Catalysed by uridine kinase: DLD54_02485.
  Cytidine => Uridine. Cytidine + H2O <=> Uridine + Ammonia (R01878, EC 3.5.4.5). Catalysed by cytidine deaminase: DLD54_08450.
  Cytidine => CMP. dGTP + Cytidine <=> dGDP + CMP (R02091). Catalysed by uridine kinase: DLD54_02485.
  Cytidine => CMP. dCTP + Cytidine <=> dCDP + CMP (R02371). Catalysed by uridine kinase: DLD54_02485.
  Cytidine => CMP. dUTP + Cytidine <=> dUDP + CMP (R02372). Catalysed by uridine kinase: DLD54_02485.
  CTP => dCTP. dCTP + Thioredoxin disulfide + H2O <=> CTP + Thioredoxin (R02022, EC 1.17.4.2). Catalysed by ribonucleoside-triphosphate reductase (thioredoxin): nrdJ.
  2',3'-Cyclic UMP => 3'-UMP. 2',3'-Cyclic UMP + H2O <=> 3'-UMP (R03538, EC 3.1.4.16). Catalysed by 2',3'-cyclic-nucleotide 2'-phosphodiesterase / 3'-nucleotidase: DLD54_04165.
  3'-UMP => Uridine. 3'-UMP + H2O <=> Uridine + Orthophosphate (R01877, EC 3.1.3.6). Catalysed by 2',3'-cyclic-nucleotide 2'-phosphodiesterase / 3'-nucleotidase: DLD54_04165.
  2',3'-Cyclic CMP => 3'-CMP. 2',3'-Cyclic CMP + H2O <=> 3'-CMP (R03929, EC 3.1.4.16). Catalysed by 2',3'-cyclic-nucleotide 2'-phosphodiesterase / 3'-nucleotidase: DLD54_04165.
  3'-CMP => Cytidine. 3'-CMP + H2O <=> Cytidine + Orthophosphate (R02370, EC 3.1.3.6). Catalysed by 2',3'-cyclic-nucleotide 2'-phosphodiesterase / 3'-nucleotidase: DLD54_04165.
